Organism: Mycolicibacterium aromaticivorans JS19b1 = JCM 16368. Proteins placed by automatic annotation (unreviewed entries).

Sub-pathway: phosphatidate from CDP-diacylglycerol
Step 1 of 1: CDP-diacylglycerol diphosphatase (EC 3.6.1.26). Genes: Y900_025945 (A0A064CUC5)
  a CDP-1,2-diacyl-sn-glycerol + H2O = a 1,2-diacyl-sn-glycero-3-phosphate + CMP + 2 H(+) [RHEA:15221]

Pathway: CDP-diacylglycerol degradation (phospholipid metabolism) in Mycolicibacterium aromaticivorans JS19b1 = JCM 16368.
